Glycogen biosynthesis in Quisquiliibacterium transsilvanicum

Class: Glycan biosynthesis. Proteins placed by automatic annotation (unreviewed entries).

Member: glucose-1-phosphate adenylyltransferase (EC 2.7.7.27). Genes: glgC (HNQ70_000163, A0A7W8M7P4)
  alpha-D-glucose 1-phosphate + ATP + H(+) = ADP-alpha-D-glucose + diphosphate [RHEA:12120]
Member: starch synthase (EC 2.4.1.21). Genes: glgA (HNQ70_000167, A0A7W8HE08)
  [(1->4)-alpha-D-glucosyl](n) + ADP-alpha-D-glucose = [(1->4)-alpha-D-glucosyl](n+1) + ADP + H(+) [RHEA:18189]
Other members. Genes: glgB (HNQ70_001132, A0A7W8HFU0)
